Pathway: Thiamine metabolism - Pediococcus siamensis
KEGG pathway psis00730
Organism: Pediococcus siamensis (Prokaryotes > Bacteria > Bacilli > Pediococcus)
The steps and any description are KEGG's general ones. This genome's genes are matched to them by orthology.
Only part of this genome's gene assignments is listed here.
Class: Metabolism > Metabolism of cofactors and vitamins

Reactions:
* Adenylyl-[sulfur-carrier protein] => Thiocarboxy-[sulfur-carrier protein]. [Enzyme]-S-sulfanylcysteine + Adenylyl-[sulfur-carrier protein] + Reduced acceptor <=> AMP + Thiocarboxy-[sulfur-carrier protein] + [Enzyme]-cysteine + Acceptor (R07461, EC 2.8.1.4). Catalysed by tRNA uracil 4-sulfurtransferase: thiI (ACLJJ6_03185).
